Organism: Mus musculus (translated from human by orthology)
Evidence: text mining, prediction, high-throughput screens or automatic expansion of pathway diagrams; not curated as such by hand

Text-mined or predicted regulation:
- Tp53 (Cellular tumor antigen p53) represses transcription of [this gene product] [ExTRI, GEREDB; PMID 15899818, 17077165, 17311279, 18635530]
- Ar (Androgen receptor) induces transcription of [this gene product] [ExTRI, GEREDB, RegNetwork, TRED, DoRothEA confidence D; PMID 18281488, 20083299, 8570199]
- Hif1a (Hypoxia-inducible factor 1-alpha) induces transcription of [this gene product] [GEREDB; PMID 19285046, 19950212, 20631454]
- Ahr induces transcription of [this gene product] [GEREDB; PMID 19371443, 19755661]
- Atf2 (Cyclic AMP-dependent transcription factor ATF-2) induces transcription of [this gene product] [ExTRI; PMID 17258390, 22643046]
- Egr1 (Early growth response protein 1) represses transcription of [this gene product] [ExTRI, GEREDB, PAZAR, DoRothEA confidence D; PMID 20332214, 20472833]
- Esr1 (Estrogen receptor) induces transcription of [this gene product] [ExTRI; PMID 10935492, 12878732]
- Nr2c2 (Nuclear receptor subfamily 2 group C member 2) induces transcription of [this gene product] [ExTRI; PMID 17828308, 17897957]
- Rbpj (Recombining binding protein suppressor of hairless) induces transcription of [this gene product] [GEREDB; PMID 19290049, 20147635]
- Twist2 induces transcription of [this gene product] [ExTRI; PMID 22791812, 23557174]
- Atf3 (Cyclic AMP-dependent transcription factor ATF-3) induces transcription of [this gene product] [GEREDB; PMID 20560878]
- Barx2 (Homeobox protein BarH-like 2) induces transcription of [this gene product] [GEREDB; PMID 16636675]
- Creb3 induces transcription of [this gene product] [ExTRI; PMID 22009750]
- Dlx3 (Homeobox protein DLX-3) induces transcription of [this gene product] [ExTRI; PMID 23657566]
- Foxn1 (Forkhead box protein N1) induces transcription of [this gene product] [ExTRI; PMID 10811139]
- Foxo3 (Forkhead box protein O3) induces transcription of [this gene product] [ExTRI; PMID 23636809]
- Foxo4 (Forkhead box protein O4) induces transcription of [this gene product] [ExTRI, GEREDB; PMID 17242183]
- Hmga1 (High mobility group protein HMG-I/HMG-Y) induces transcription of [this gene product] [ExTRI; PMID 22207709]
- Hoxb2 (Homeobox protein Hox-B2) induces transcription of [this gene product] [ExTRI; PMID 23449973]
- Id1 (DNA-binding protein inhibitor ID-1) induces transcription of [this gene product] [GEREDB; PMID 16618731]
- Kmt2a (Histone-lysine N-methyltransferase 2A) induces transcription of [this gene product] [ExTRI; PMID 19219072]
- Kmt2b induces transcription of [this gene product] [ExTRI; PMID 19219072]
- Nfatc1 induces transcription of [this gene product] [ExTRI; PMID 17084841]
- Nr0b2 (Nuclear receptor subfamily 0 group B member 2) induces transcription of [this gene product] [GEREDB; PMID 17071613]
- Nr1h4 (Bile acid receptor) induces transcription of [this gene product] [GEREDB; PMID 19150878]
- Nr4a1 (Nuclear receptor subfamily 4 group A member 1) represses transcription of [this gene product] [GEREDB; PMID 20189954]
- Nr4a2 (Nuclear receptor subfamily 4 group A member 2) represses transcription of [this gene product] [GEREDB; PMID 17283078]
- Nrg1 induces transcription of [this gene product] [ExTRI; PMID 23378579]
- Pou3f1 (POU domain, class 3, transcription factor 1) represses transcription of [this gene product] [GEREDB; PMID 17195013]
- Pou5f1 (POU domain, class 5, transcription factor 1) induces transcription of [this gene product] [GEREDB; PMID 18676852]
- Smad7 (SMAD family member 7) represses transcription of [this gene product] [GEREDB; PMID 15855641]
- Spi1 (Transcription factor PU.1) induces transcription of [this gene product] [ARACNe-GTEx, ExTRI, PAZAR, DoRothEA confidence D; PMID 22472882]
- Ssrp1 (FACT complex subunit SSRP1) induces transcription of [this gene product] [ExTRI; PMID 19376817]
- Tfcp2 (Alpha-globin transcription factor CP2) induces transcription of [this gene product] [ExTRI; PMID 22167195]
- Wt1 induces transcription of [this gene product] [ExTRI; PMID 17579045]
- Zbtb7a (Zinc finger and BTB domain-containing protein 7A) induces transcription of [this gene product] [ExTRI; PMID 18460465]
- Transcription factors without a cited paper, each regulates transcription of [this gene product]: Ctcf, Foxa1, Hnf4a, Prdm14, Tfap2c [PAZAR, DoRothEA confidence D]; Fli1 [RegNetwork, TRED, DoRothEA confidence D]

Target: Mmp9
Identifier: P41245
Protein name: Matrix metalloproteinase-9